Amino acid metabolism > biosynthesis > aspartate family > aspartate-derived amino acids > methionine > L-homocysteine S-methyltransferase activities > methyl-tetrahydrofolate-dependent methionine synthase
Utricularia gibba, MapMan bin assignment (PLAZA 5.0)

Identifier: 4.1.2.2.6.2.1
Parent bin: Amino acid metabolism > biosynthesis > aspartate family > aspartate-derived amino acids > methionine > L-homocysteine S-methyltransferase activities

Genes assigned to this bin (2):
- unitig_899.g15195
- unitig_746.g26787
